A KEGG organism pathway
Organism: Flavobacterium nackdongense (Prokaryotes > Bacteria > Bacteroidota > Flavobacterium)
The steps and any description are KEGG's general ones. This genome's genes are matched to them by orthology.

[Reactions]
L-Glutamate => gamma-L-Glutamyl-L-cysteine. ATP + L-Glutamate + L-Cysteine <=> ADP + Orthophosphate + gamma-L-Glutamyl-L-cysteine (R00894, EC 6.3.2.2). Catalysed by glutamate---cysteine ligase / carboxylate-amine ligase: E1750_02120.
Glutathione => Glutathione disulfide. Hydrogen peroxide + 2 Glutathione <=> Glutathione disulfide + 2 H2O (R00274, EC 1.11.1.9). Catalysed by glutathione peroxidase: E1750_03960.
Glutathione => Cys-Gly + L-Glutamate. Glutathione + H2O <=> Cys-Gly + L-Glutamate (R00494, EC 3.4.19.13). Catalysed by gamma-glutamyltranspeptidase / glutathione hydrolase: E1750_00450, ggt (E1750_02465).
Cys-Gly => Glycine + L-Cysteine. Cys-Gly + H2O <=> L-Cysteine + Glycine (R00899, EC 3.4.11.1, 3.4.13.-). Catalysed by leucyl aminopeptidase: E1750_02185; dipeptidase D: E1750_04705.
Glutathione + L-Amino acid => (5-L-Glutamyl)-L-amino acid + Cys-Gly. Glutathione + L-Amino acid <=> Cys-Gly + (5-L-Glutamyl)-L-amino acid (R01262, EC 2.3.2.2). Catalysed by gamma-glutamyltranspeptidase / glutathione hydrolase: E1750_00450, ggt.
R-S-Glutathione => R-S-Cysteinylglycine + L-Glutamate. R-S-Glutathione + H2O <=> R-S-Cysteinylglycine + L-Glutamate (R03916, EC 2.3.2.2). Catalysed by gamma-glutamyltranspeptidase / glutathione hydrolase: E1750_00450, ggt.
R-S-Cysteinylglycine => S-Substituted L-cysteine + Glycine. R-S-Cysteinylglycine + H2O <=> S-Substituted L-cysteine + Glycine (R04951, EC 3.4.11.1, 3.4.13.-). Catalysed by leucyl aminopeptidase: E1750_02185; dipeptidase D: E1750_04705.
NADP+ => NADPH. Isocitrate + NADP+ <=> 2-Oxoglutarate + CO2 + NADPH + H+ (R00267, EC 1.1.1.42). Catalysed by isocitrate dehydrogenase: E1750_05640.
Putrescine => Spermidine. S-Adenosylmethioninamine + Putrescine <=> 5'-Methylthioadenosine + Spermidine (R01920, EC 2.5.1.16). Catalysed by spermidine synthase: E1750_00370.
Cadaverine => Aminopropylcadaverine. S-Adenosylmethioninamine + Cadaverine <=> 5'-Methylthioadenosine + Aminopropylcadaverine (R08359, EC 2.5.1.16). Catalysed by spermidine synthase: E1750_00370.

This pathway is Glutathione metabolism - Flavobacterium nackdongense.
KEGG pathway fnk00480
Class: Metabolism > Metabolism of other amino acids
